L-kynurenine degradation in Colletotrichum nymphaeae SA-01

Class: Amino-acid degradation. Proteins placed by automatic annotation (unreviewed entries).

Sub-pathway: L-alanine and anthranilate from L-kynurenine
Step 1 of 1: kynureninase (EC 3.7.1.3). Genes: BNA5 (CNYM01_10535, A0A135TD38), BNA5 (CNYM01_12001, A0A135UDP0)
  3-hydroxy-L-kynurenine + H2O = 3-hydroxyanthranilate + L-alanine + H(+) [RHEA:25143]
  L-kynurenine + H2O = anthranilate + L-alanine + H(+) [RHEA:16813]
